Glyoxylate and dicarboxylate metabolism in Lactobacillus zeae DSM 20178 KCTC 3804
Subsystem of AGORA2 Lactobacillus zeae DSM 20178 KCTC 3804, a genome-scale metabolic model of Lactobacillus zeae DSM 20178 KCTC 3804, version 2.01. It holds 4 reactions and 3 genes.
Reactions are grouped by the subsystem they have in other AGORA2 strains.

1. Glyoxylate Oxidase (GLXO1)
   glyoxylate + H2O + NAD+ → 2 H+ + NADH + oxalate(2-)  (cytoplasm)
   Genes: FD51_RS10560

2. Phosphoglycolate Phosphatase (PGLYCP), EC 3.1.3.18
   2-phosphonatoglycolate(3-) + H2O → glycolate + phosphate  (cytoplasm)
   Genes: FD51_RS05910

3. tartronate semialdehyde reductase irreversible (TRSAR)
   2-Hydroxy-3-oxopropanoate + H+ + NADH → D-glycerate + NAD+  (cytoplasm)
   Genes: FD51_RS12720

4. tartronate semialdehyde reductase, NADP (TRSARry), EC 1.1.1.60
   2-Hydroxy-3-oxopropanoate + H+ + NADPH ⇌ D-glycerate + NADP+  (cytoplasm)
   Genes: FD51_RS12720

Genes: FD51_RS10560, FD51_RS05910, FD51_RS12720